# 14 > 6 > 7 > 2

Organism: Solanum tuberosum
Source: MapMan bin assignment (Mercator4 v7, UniTato)

Genes assigned to this bin (5):
Soltu.DM.03G016860, Soltu.DM.06G016080, Soltu.DM.06G016110, Soltu.DM.06G016130, Soltu.DM.11G008000

Identifier: 14.6.7.2
Parent bin: RNA biosynthesis > transcriptional co-regulation > LEUNIG-SEUSS transcriptional repressor complex
